A KEGG organism pathway
Organism: Pseudocitrobacter corydidari (Prokaryotes > Bacteria > Enterobacteria > Pseudocitrobacter)
Projected from a reference pathway through KEGG orthologs, so not all of it need apply to this organism.

## Reaction sequence 1
(1) Ascorbate => L-Ascorbate 6-phosphate. Protein N(pi)-phospho-L-histidine + Ascorbate <=> Protein histidine + L-Ascorbate 6-phosphate (R07671, EC 2.7.1.194). Catalysed by ascorbate PTS system EIIA or EIIAB component: ulaC_1 (G163CM_31060), ulaC_2 (G163CM_32420); ascorbate PTS system EIIB component: ulaB (G163CM_31070), G163CM_32430; ascorbate PTS system EIIC component: ulaA_1 (G163CM_31080), ulaA_2 (G163CM_32440).
(2) L-Ascorbate 6-phosphate => 3-Dehydro-L-gulonate 6-phosphate. L-Ascorbate 6-phosphate + H2O <=> 3-Dehydro-L-gulonate 6-phosphate (R07677, EC 3.1.1.-). Catalysed by L-ascorbate 6-phosphate lactonase: ulaG (G163CM_31090).
(3) 3-Dehydro-L-gulonate 6-phosphate => L-Xylulose 5-phosphate. 3-Dehydro-L-gulonate 6-phosphate + H+ <=> L-Xylulose 5-phosphate + CO2 (R07125, EC 4.1.1.85). Catalysed by 3-dehydro-L-gulonate-6-phosphate decarboxylase: ulaD (G163CM_31050), sgbH (G163CM_37500).
(4) L-Xylulose 5-phosphate => L-Ribulose 5-phosphate. L-Ribulose 5-phosphate <=> L-Xylulose 5-phosphate (R03244, EC 5.1.3.22). Catalysed by L-ribulose-5-phosphate 3-epimerase: ulaE_1 (G163CM_31040), ulaE_2 (G163CM_37490).
(5) L-Ribulose 5-phosphate <=> D-Xylulose 5-phosphate (R05850, EC 5.1.3.4). Catalysed by L-ribulose-5-phosphate 4-epimerase: araD (G163CM_28380), ulaF (G163CM_31030), sgbE (G163CM_37480).

## Further reactions
UDP-glucose => UDP-glucuronate. UDP-glucose + H2O + 2 NAD+ <=> UDP-glucuronate + 2 NADH + 2 H+ (R00286, EC 1.1.1.22). Catalysed by UDPglucose 6-dehydrogenase: ugd (G163CM_05860).
L-Galactose => L-Galactono-1,4-lactone. L-Galactose + NAD+ <=> L-Galactono-1,4-lactone + NADH + H+ (R07675, EC 1.1.1.122). Catalysed by D-threo-aldose 1-dehydrogenase: pld1 (G163CM_38400).
D-Glucarate <=> 5-Dehydro-4-deoxy-D-glucarate. D-Glucarate <=> 5-Dehydro-4-deoxy-D-glucarate + H2O (R02752, EC 4.2.1.40). Catalysed by glucarate dehydratase: gudD (G163CM_45530).
5-Dehydro-4-deoxy-D-glucarate <=> 2-Hydroxy-3-oxopropanoate + Pyruvate. 5-Dehydro-4-deoxy-D-glucarate <=> Pyruvate + 2-Hydroxy-3-oxopropanoate (R02754, EC 4.1.2.20). Catalysed by 2-dehydro-3-deoxyglucarate aldolase: garL (G163CM_41840).
2-Hydroxy-3-oxopropanoate + Pyruvate <=> 2-Dehydro-3-deoxy-D-glucarate (R03277, EC 4.1.2.20). Catalysed by 2-dehydro-3-deoxyglucarate aldolase: garL.
D-Glucarate <=> 2-Dehydro-3-deoxy-D-glucarate. D-Glucarate <=> 2-Dehydro-3-deoxy-D-glucarate + H2O (R08056, EC 4.2.1.40). Catalysed by glucarate dehydratase: gudD.
3-Dehydro-L-gulonate <=> (4R,5S)-4,5,6-Trihydroxy-2,3-dioxohexanoate. 3-Dehydro-L-gulonate + NAD+ <=> (4R,5S)-4,5,6-Trihydroxy-2,3-dioxohexanoate + NADH + H+ (R02637, EC 1.1.1.130). Catalysed by 3-dehydro-L-gulonate 2-dehydrogenase: dlgD (G163CM_37550).
3-Dehydro-L-gulonate <=> (4R,5S)-4,5,6-Trihydroxy-2,3-dioxohexanoate. 3-Dehydro-L-gulonate + NADP+ <=> (4R,5S)-4,5,6-Trihydroxy-2,3-dioxohexanoate + NADPH + H+ (R02639, EC 1.1.1.130). Catalysed by 3-dehydro-L-gulonate 2-dehydrogenase: dlgD.
D-Galactarate <=> 5-Dehydro-4-deoxy-D-glucarate. D-Galactarate <=> 5-Dehydro-4-deoxy-D-glucarate + H2O (R05608, EC 4.2.1.42). Catalysed by galactarate dehydratase: garD (G163CM_41820); L-talarate/galactarate dehydratase: G163CM_11410.
3-Dehydro-L-gulonate => 3-Dehydro-L-gulonate 6-phosphate. 3-Dehydro-L-gulonate + ATP <=> 3-Dehydro-L-gulonate 6-phosphate + ADP (R07127, EC 2.7.1.53). Catalysed by L-xylulokinase: lyx (G163CM_37510).

The pathway described above: Ascorbate and aldarate metabolism - Pseudocitrobacter corydidari
KEGG pathway psgc00053
Class: Metabolism > Carbohydrate metabolism

## Modules complete in this genome
Ascorbate degradation, ascorbate => D-xylulose-5P (M00550)
